Teichoic acid biosynthesis - Prevotella herbatica
KEGG pathway pher00552
Organism: Prevotella herbatica (Prokaryotes > Bacteria > Bacteroidota > Prevotella)
The steps and any description are KEGG's general ones. This genome's genes are matched to them by orthology.
Class: Metabolism > Glycan biosynthesis and metabolism

Teichoic acids (TAs) are a class of cell surface glycopolymers found in the cell wall of Gram-positive bacteria. They are anionic polymers consisting of glycerol phosphate (GroP) or ribitol phosphate (RboP) repeat units linked by phosphodiester bonds. There are two types of teichoic acids: wall teichoic acid (WTA), which is attached to peptidoglycan by a disaccharide linkage unit, and lipoteichoic acid (LTA), which is attached to the plasma membrane by the Glc-DAG anchor. The repat units of both WTA and LTA may further be modified by glycosyl residues and/or D-alanine esters, generating structural variations.

Reactions:
- CDP-choline + (FucNAc4N)1 (GalNAc)2 (Glc)1 (Rib-ol)1 (P)1 (PP-Und)1 => (Cho)1 (FucNAc4N)1 (GalNAc)2 (Glc)1 (Rib-ol)1 (P)2 (PP-Und)1. CDP-choline + G13199 <=> CMP + G13200 (R12821, EC 2.7.8.-). Catalysed by lipopolysaccharide cholinephosphotransferase: prwr041_08030.
- di-trans,poly-cis-Undecaprenyl diphosphate => di-trans,poly-cis-Undecaprenyl phosphate. di-trans,poly-cis-Undecaprenyl diphosphate + H2O <=> di-trans,poly-cis-Undecaprenyl phosphate + Orthophosphate (R05627, EC 3.6.1.27). Catalysed by undecaprenyl-diphosphatase: uppP (prwr041_15530); undecaprenyl-diphosphatase: prwr041_19520, prwr041_22170.
